Glyoxylate and dicarboxylate metabolism in Rhodotorula diobovata
Subsystem of Rhodotorula_diobovata_UCD-FST_08-225_GCA_006352295.1-O--247.306813908528 (zoey-rw/soil_microbe_GEMs), a genome-scale metabolic model of Rhodotorula diobovata. It holds 5 reactions and 4 genes.
The model file names no subsystems; reactions are grouped by the subsystem or pathway that their identifiers have in BiGG, VMH, KEGG or MetaCyc, so a group may be only a fragment of its pathway.

1. glycolate:NADP+ oxidoreductase (1.1.1.79)
   glyoxylate + H+ + NADPH(4-) → glycolate(1-) + NADP(3-)  (cytosol)
   Genes: TNY23113.1

2. hydrogen-peroxide:hydrogen-peroxide oxidoreductase (1.11.1.6|1.11.1.21)
   2 hydrogen peroxide → 2 H2O + dioxygen  (mitochondrion)
   Genes: TNY21312.1

3. hydrogen-peroxide:hydrogen-peroxide oxidoreductase (1.11.1.6|1.11.1.21)
   2 hydrogen peroxide → 2 H2O + dioxygen  (peroxisome)
   Genes: TNY21312.1

4. 10-Formyltetrahydrofolate amidohydrolase (3.5.1.10)
   10-formyltetrahydrofolate(2-) + H2O → formate + H+ + (6S)-5,6,7,8-tetrahydrofolate  (cytosol)

5. glycine cleavage system (1.4.4.2|1.8.1.4|2.1.2.10)
   glycine zwitterion + NAD(1-) + (6S)-5,6,7,8-tetrahydrofolate ⇌ CO2 + (6R)-5,10-methylenetetrahydrofolate(2-) + NADH(2-) + ammonium  (cytosol)
   Genes: TNY17917.1 or TNY22297.1